Organism: Oropetium thomaeum
Source: MapMan bin assignment (PLAZA 5.0)

Genes assigned to this bin (4):
Ot_Chr6_gn37061, Ot_Chr7_g26965, Ot_Chr4_g07791, Ot_Chr6_gn37059

MapMan bin: Photosynthesis > photorespiration > glycolate oxidase
Identifier: 1.3.2
Parent bin: Photosynthesis > photorespiration
